L-isoleucine biosynthesis in Malassezia vespertilionis

Class: Amino-acid biosynthesis. Proteins placed by automatic annotation (unreviewed entries).

Sub-pathway: 2-oxobutanoate from L-threonine
Step 1 of 1: threonine ammonia-lyase (EC 4.3.1.19). Genes: MVES_002429 (A0A2N1JA20)
  L-threonine = 2-oxobutanoate + NH4(+) [RHEA:22108]

Sub-pathway: L-isoleucine from 2-oxobutanoate
Step 1 of 4: acetolactate synthase (EC 2.2.1.6). Genes: ILV2 (MVES_000291, A0A2N1JH11)
  2 pyruvate + H(+) = (2S)-2-acetolactate + CO2 [RHEA:25249]
Step 2 of 4: ketol-acid reductoisomerase (NADP(+)) (EC 1.1.1.86); ketol-acid reductoisomerase [NAD(P)(+)] (EC 1.1.1.383). Genes: ILV5 (MVES_001388, A0A2N1JDQ1)
  (2R)-2,3-dihydroxy-3-methylbutanoate + NADP(+) = (2S)-2-acetolactate + NADPH + H(+) [RHEA:22068]
  (2R,3R)-2,3-dihydroxy-3-methylpentanoate + NADP(+) = (S)-2-ethyl-2-hydroxy-3-oxobutanoate + NADPH + H(+) [RHEA:13493]
Step 3 of 4: dihydroxy-acid dehydratase (EC 4.2.1.9). Genes: MVES_001785 (A0A2N1JDM7)
  (2R)-2,3-dihydroxy-3-methylbutanoate = 3-methyl-2-oxobutanoate + H2O [RHEA:24809]
  (2R,3R)-2,3-dihydroxy-3-methylpentanoate = (S)-3-methyl-2-oxopentanoate + H2O [RHEA:27694]

Not placed at a step:
Other members. Genes: MVES_000124 (A0A2N1JFS1)
